MapMan bin: Polyamine metabolism > polyamine conjugation > spermidine disinapoyl transferase
Species: Daucus carota
Database: MapMan bin assignment (PLAZA 5.0)
Identifier: 8.4.1
Parent bin: Polyamine metabolism > polyamine conjugation

Genes assigned to this bin (1):
- DCAR_018791
